Organism: Georhizobium profundi. Proteins placed by automatic annotation (unreviewed entries).

Sub-pathway: glutathione from L-cysteine and L-glutamate
Step 2 of 2: glutathione synthase (EC 6.3.2.3). Genes: gshB (D5400_01760, A0A3Q8XNN5)
  gamma-L-glutamyl-L-cysteine + glycine + ATP = glutathione + ADP + phosphate + H(+) [RHEA:13557]

Pathway: glutathione biosynthesis (sulfur metabolism) in Georhizobium profundi.
